Organism: Pseudidiomarina sediminum. Proteins placed by automatic annotation (unreviewed entries).

Sub-pathway: dUMP from dCTP (dUTP route)
Step 1 of 2: dCTP deaminase (EC 3.5.4.13). Genes: dcd (CWI80_00350, A0A432Z7G9)
  dCTP + H2O + H(+) = dUTP + NH4(+) [RHEA:22680]

Pathway: dUMP biosynthesis (pyrimidine metabolism) in Pseudidiomarina sediminum.
